Polypeptide chain elongation in Legionella donaldsonii

Class: Protein biosynthesis. Proteins placed by automatic annotation (unreviewed entries).

Other members. Genes: efp (NCTC13292_00314, A0A378IYL1)
